A KEGG organism pathway
Organism: Pseudomonas khavaziana (Prokaryotes > Bacteria > other Gammaproteobacteria > Pseudomonas)
The steps and any description are KEGG's general ones. This genome's genes are matched to them by orthology.
Only part of this genome's gene assignments is listed here.

## Reaction sequence 1 (genes listed for only part of it)
(1) Sulfur-carrier protein => Adenylyl-[sulfur-carrier protein]. Reaction R07459.
(2) Adenylyl-[sulfur-carrier protein] => Thiocarboxy-[sulfur-carrier protein]. [Enzyme]-S-sulfanylcysteine + Adenylyl-[sulfur-carrier protein] + Reduced acceptor <=> AMP + Thiocarboxy-[sulfur-carrier protein] + [Enzyme]-cysteine + Acceptor (R07461, EC 2.8.1.4). Catalysed by tRNA uracil 4-sulfurtransferase: thiI (QYQ93_02630).
(3) New starting compound: Glycine => Iminoglycine. Glycine + Oxygen <=> Iminoglycine + Hydrogen peroxide (R07463, EC 1.4.3.19). Catalysed by glycine oxidase: thiO (QYQ93_04820).
(4) 1-Deoxy-D-xylulose 5-phosphate + Iminoglycine + Thiocarboxy-[sulfur-carrier protein] => 2-[(2R,5Z)-2-Carboxy-4-methylthiazol-5(2H)-ylidene]ethyl phosphate. Reaction R10247.
(5) 2-[(2R,5Z)-2-Carboxy-4-methylthiazol-5(2H)-ylidene]ethyl phosphate => 2-(2-Carboxy-4-methylthiazol-5-yl)ethyl phosphate. Reaction R09977.
(6) New starting compound: Aminoimidazole ribotide => 4-Amino-2-methyl-5-(phosphooxymethyl)pyrimidine. Aminoimidazole ribotide + S-Adenosyl-L-methionine <=> 4-Amino-2-methyl-5-(phosphooxymethyl)pyrimidine + 5'-Deoxyadenosine + L-Methionine + Formate + CO (R03472, EC 4.1.99.17). Catalysed by phosphomethylpyrimidine synthase: thiC (QYQ93_03330).
(7) 4-Amino-2-methyl-5-(phosphooxymethyl)pyrimidine => 4-Amino-5-hydroxymethyl-2-methylpyrimidine diphosphate. Reaction R04509.
(8) 4-Amino-5-hydroxymethyl-2-methylpyrimidine diphosphate + 2-(2-Carboxy-4-methylthiazol-5-yl)ethyl phosphate => Thiamin monophosphate. 4-Amino-5-hydroxymethyl-2-methylpyrimidine diphosphate + 2-(2-Carboxy-4-methylthiazol-5-yl)ethyl phosphate <=> Thiamin monophosphate + Diphosphate + CO2 (R10712, EC 2.5.1.3). Catalysed by thiamine-phosphate pyrophosphorylase: thiE (QYQ93_25570).
(9) Thiamin monophosphate => Thiamin diphosphate. ATP + Thiamin monophosphate <=> ADP + Thiamin diphosphate (R00617, EC 2.7.4.16). Catalysed by thiamine-monophosphate kinase: thiL (QYQ93_25980).

## Further reactions
- Thiamin monophosphate => Thiamine. Thiamin monophosphate + H2O <=> Thiamine + Orthophosphate (R02135, EC 3.1.3.100). Catalysed by ribosome biogenesis GTPase / thiamine phosphate phosphatase: rsgA (QYQ93_03415).
- 4-Amino-5-hydroxymethyl-2-methylpyrimidine diphosphate + 4-Methyl-5-(2-phosphooxyethyl)thiazole => Thiamin monophosphate. 4-Amino-5-hydroxymethyl-2-methylpyrimidine diphosphate + 4-Methyl-5-(2-phosphooxyethyl)thiazole <=> Diphosphate + Thiamin monophosphate (R03223, EC 2.5.1.3). Catalysed by thiamine-phosphate pyrophosphorylase: thiE.
- Thiamin diphosphate => Thiamin monophosphate. Thiamin diphosphate + H2O <=> Thiamin monophosphate + Orthophosphate (R00615, EC 3.6.1.-). Catalysed by ribosome biogenesis GTPase / thiamine phosphate phosphatase: rsgA.
- Thiamin diphosphate => Thiamin triphosphate. Thiamin diphosphate + ADP <=> Thiamin triphosphate + AMP (R11319, EC 2.7.4.3). Catalysed by adenylate kinase: adk (QYQ93_07160).
- D-Glyceraldehyde 3-phosphate + Pyruvate => 1-Deoxy-D-xylulose 5-phosphate. Pyruvate + D-Glyceraldehyde 3-phosphate <=> 1-Deoxy-D-xylulose 5-phosphate + CO2 (R05636, EC 2.2.1.7). Catalysed by 1-deoxy-D-xylulose-5-phosphate synthase: dxs (QYQ93_25950).

Name of this pathway: Thiamine metabolism - Pseudomonas khavaziana
KEGG pathway pkv00730
Class: Metabolism > Metabolism of cofactors and vitamins
